Organism: Nitrosococcus watsonii C-113. Proteins placed by automatic annotation (unreviewed entries).

Member: D-glycero-beta-D-manno-heptose-7-phosphate kinase (EC 2.7.1.167); D-glycero-beta-D-manno-heptose 1-phosphate adenylyltransferase (EC 2.7.7.70). Genes: hldE (Nwat_0505, D8KAF5)
  D-glycero-beta-D-manno-heptose 7-phosphate + ATP = D-glycero-beta-D-manno-heptose 1,7-bisphosphate + ADP + H(+) [RHEA:27473]
  D-glycero-beta-D-manno-heptose 1-phosphate + ATP + H(+) = ADP-D-glycero-beta-D-manno-heptose + diphosphate [RHEA:27465]
Member: lipid IVA 3-deoxy-D-manno-octulosonic acid transferase (EC 2.4.99.12). Genes: Nwat_0503 (D8KAF3)
  lipid IVA (E. coli) + CMP-3-deoxy-beta-D-manno-octulosonate = alpha-Kdo-(2->6)-lipid IVA (E. coli) + CMP + H(+) [RHEA:28066]

Pathway: LPS core biosynthesis (bacterial outer membrane biogenesis) in Nitrosococcus watsonii C-113.
